Formaldehyde degradation in Planctopirus hydrillae

Class: One-carbon metabolism. Proteins placed by automatic annotation (unreviewed entries).

Sub-pathway: formate from formaldehyde (H(4)MPT route)
Step 3 of 5: methenyltetrahydromethanopterin cyclohydrolase (EC 3.5.4.27). Genes: mch (A6X21_00865, A0A1C3E4W3)
  5,10-methenyl-5,6,7,8-tetrahydromethanopterin + H2O = N(5)-formyl-5,6,7,8-tetrahydromethanopterin + H(+) [RHEA:19053]
